Dusp8
Organism: Mus musculus (translated from human by orthology)
Modification: phosphorylation
Evidence: text mining, prediction, high-throughput screens or automatic expansion of pathway diagrams; not curated as such by hand; the effect may be indirect
Protein name: Dual specificity protein phosphatase 8

Proteins and sites reported downstream:
1. Mapk1: Thr183 [Reactome]; Tyr185 [Reactome]
2. Mapk11: Thr180 [NCI-PID; PMID 8910287]; Tyr182 [NCI-PID; PMID 8910287]
3. Mapk14: Thr180 [NCI-PID; PMID 8910287]; Tyr182 [NCI-PID; PMID 8910287]
4. Mapk3: Thr203 [Reactome]; Tyr205 [Reactome]